Pathway: RNA polymerase - Sorex araneus (European shrew)
KEGG pathway sara03020
Organism: Sorex araneus (European shrew) (Eukaryotes > Animals > Mammals > Eulipotyphla)
Derived from the reference map by orthology, which does not show that the pathway is active here.
Class: Genetic Information Processing > Transcription

Genes:
* POLR1A (101549118): DNA-directed RNA polymerase I subunit RPA1 [K02999; EC 2.7.7.6]
* POLR1H (101547535): DNA-directed RNA polymerase I subunit RPA12 [K03000]
* 101538238: DNA-directed RNA polymerase I subunit RPA2-like [K03002; EC 2.7.7.6]
* POLR1B (101547957): DNA-directed RNA polymerase I subunit RPA2 [K03002; EC 2.7.7.6]
* POLR1F (101552782): DNA-directed RNA polymerase I subunit RPA43 [K03004]
* POLR1E (101556928): DNA-directed RNA polymerase I subunit RPA49 [K03005]
* POLR2A (101538708): DNA-directed RNA polymerase II subunit RPB1 [K03006; EC 2.7.7.6]
* POLR2J (101546161): DNA-directed RNA polymerase II subunit RPB11-a [K03008]
* POLR2B (101551777): DNA-directed RNA polymerase II subunit RPB2 [K03010; EC 2.7.7.6]
* POLR2C (101542360): DNA-directed RNA polymerase II subunit RPB3 [K03011]
* POLR2D (101542641): DNA-directed RNA polymerase II subunit RPB4 [K03012]
* POLR2E (101556377): DNA-directed RNA polymerases I, II, and III subunit RPABC1 [K03013]
* 101558945: DNA-directed RNA polymerases I, II, and III subunit RPABC1-like [K03013]
* 101542730: DNA-directed RNA polymerases I, II, and III subunit RPABC2-like [K03014]
* POLR2F (101544617): DNA-directed RNA polymerases I, II, and III subunit RPABC2 [K03014]
* POLR2G (101556768): DNA-directed RNA polymerase II subunit RPB7 [K03015]
* POLR2H (101545381): DNA-directed RNA polymerases I, II, and III subunit RPABC3 isoform X1 [K03016]
* POLR2I (101540956): DNA-directed RNA polymerase II subunit RPB9 [K03017]
* POLR3A (101553099): LOW QUALITY PROTEIN: DNA-directed RNA polymerase III subunit RPC1 [K03018; EC 2.7.7.6]
* POLR3K (101554722): DNA-directed RNA polymerase III subunit RPC10 [K03019]
* POLR1D (101538874): DNA-directed RNA polymerases I and III subunit RPAC2 [K03020]
* POLR3B (101542792): LOW QUALITY PROTEIN: DNA-directed RNA polymerase III subunit RPC2 [K03021; EC 2.7.7.6]
* POLR3H (101544259): DNA-directed RNA polymerase III subunit RPC8 isoform X1 [K03022]
* POLR3C (101549412): DNA-directed RNA polymerase III subunit RPC3 [K03023]
* POLR3GL (101542707): DNA-directed RNA polymerase III subunit RPC7-like [K03024]
* POLR3G (101545165): DNA-directed RNA polymerase III subunit RPC7 [K03024]
* POLR3F (101556375): DNA-directed RNA polymerase III subunit RPC6 [K03025]
* POLR3D (101551389): DNA-directed RNA polymerase III subunit RPC4 [K03026]
* POLR1C (101547400): DNA-directed RNA polymerases I and III subunit RPAC1 [K03027]
* POLR3E (101550487): DNA-directed RNA polymerase III subunit RPC5 [K14721]
* POLR2M (105942725): protein GRINL1A isoform X1 [K21987]
* CRCP (101554065): DNA-directed RNA polymerase III subunit RPC9 isoform X1 [K25304]
* POLR1G (101540904): DNA-directed RNA polymerase I subunit RPA34 [K25436]
